Threonine biosynthesis in Candidatus Nitrosarchaeum limnium SFB1

Genome GCA_000204585.1 (Nitrososphaerota); 2 of 3 orthologous groups present.

- ThrB, Homoserine kinase (COG0083; EC 2.7.1.39): Nlim_1586 (EGG41575.1, 306 aa)
- ThrC, Threonine synthase (COG0498; EC 4.2.3.1): Nlim_0432 (EGG42719.1, 445 aa), Nlim_1953 (EGG41146.1, 404 aa)
Not found in this genome: SrkA (COG2334)
